Organism: Davidia involucrata
Source: MapMan bin assignment (PLAZA 5.0)

Regulatory component DCP1 (4):
Dinv22820, Dinv31723, Dinv21164, Dinv08936

Hydrolase component DCP2 (2):
Dinv31323, Dinv36441

Regulatory component DCP5 (3):
Dinv38596, Dinv05806, Dinv16522

Scaffold component VCS (4):
Dinv40896, Dinv06828, Dinv10376, Dinv04380

MapMan bin: RNA processing > RNA surveillance > mRNA deadenylation-dependent decay > mRNA decapping complex
Identifier: 16.4.2.2
Parent bin: RNA processing > RNA surveillance > mRNA deadenylation-dependent decay
Child terms with annotated genes: RNA processing > RNA surveillance > mRNA deadenylation-dependent decay > mRNA decapping complex > regulatory component DCP1 (4); RNA processing > RNA surveillance > mRNA deadenylation-dependent decay > mRNA decapping complex > hydrolase component DCP2 (2); RNA processing > RNA surveillance > mRNA deadenylation-dependent decay > mRNA decapping complex > regulatory component DCP5 (3); RNA processing > RNA surveillance > mRNA deadenylation-dependent decay > mRNA decapping complex > scaffold component VCS (4)
